AMP biosynthesis via de novo pathway in Malassezia sympodialis ATCC 42132

Class: Purine metabolism. Proteins placed by automatic annotation (unreviewed entries).

Sub-pathway: AMP from IMP
Step 1 of 2: adenylosuccinate synthase (EC 6.3.4.4). Genes: ADE12 (MSYG_0114, M5E6Q2)
  IMP + L-aspartate + GTP = N(6)-(1,2-dicarboxyethyl)-AMP + GDP + phosphate + 2 H(+) [RHEA:15753]
Step 2 of 2: adenylosuccinate lyase (EC 4.3.2.2). Genes: ADE13 (MSYG_2998, M5E9N7)
  (2S)-2-[5-amino-1-(5-phospho-beta-D-ribosyl)imidazole-4-carboxamido]succinate = 5-amino-1-(5-phospho-beta-D-ribosyl)imidazole-4-carboxamide + fumarate [RHEA:23920]
  N(6)-(1,2-dicarboxyethyl)-AMP = fumarate + AMP [RHEA:16853]
